Organism: Brevibacterium yomogidense. Proteins placed by automatic annotation (unreviewed entries).

Sub-pathway: heme O from protoheme
Step 1 of 1: heme o synthase (EC 2.5.1.141). Genes: ctaB (FM105_08865, A0A1X6XGH9)
  heme b + (2E,6E)-farnesyl diphosphate + H2O = Fe(II)-heme o + diphosphate [RHEA:28070]

Pathway: heme O biosynthesis (porphyrin-containing compound metabolism) in Brevibacterium yomogidense.
